# Propanoate metabolism - Granulicella tundricola
KEGG pathway acm00640
Organism: Granulicella tundricola (Prokaryotes > Bacteria > Acidobacteriota > Granulicella)
Genes are placed on KEGG's reference pathway by orthology. The organism may not use every step.
Class: Metabolism > Carbohydrate metabolism

## Reactions
  3-Oxopropanoate => Acetyl-CoA. 3-Oxopropanoate + CoA + NAD+ <=> Acetyl-CoA + CO2 + NADH + H+ (R00705, EC 1.2.1.18, 1.2.1.27). Catalysed by malonate-semialdehyde dehydrogenase (acetylating) / methylmalonate-semialdehyde dehydrogenase: AciX9_0254.
  3-Oxopropanoate => Acetyl-CoA. 3-Oxopropanoate + CoA + NADP+ <=> Acetyl-CoA + CO2 + NADPH + H+ (R00706, EC 1.2.1.18). Catalysed by malonate-semialdehyde dehydrogenase (acetylating) / methylmalonate-semialdehyde dehydrogenase: AciX9_0254.
  (S)-Methylmalonyl-CoA <=> (R)-Methylmalonyl-CoA. (R)-Methylmalonyl-CoA <=> (S)-Methylmalonyl-CoA (R02765, EC 5.1.99.1). Catalysed by methylmalonyl-CoA/ethylmalonyl-CoA epimerase: AciX9_1171.
  Oxaloacetate + Propanoyl-CoA <=> 2-Methylcitrate. 2-Methylcitrate + CoA <=> Propanoyl-CoA + Oxaloacetate + H2O (R00931, EC 2.3.3.5). Catalysed by 2-methylcitrate synthase: AciX9_1025, AciX9_2187.
  2-Methylcitrate => (Z)-But-2-ene-1,2,3-tricarboxylate. 2-Methylcitrate <=> (Z)-But-2-ene-1,2,3-tricarboxylate + H2O (R04424, EC 4.2.1.79). Catalysed by 2-methylcitrate dehydratase: AciX9_2186.
  (Z)-But-2-ene-1,2,3-tricarboxylate <=> (2S,3R)-3-Hydroxybutane-1,2,3-tricarboxylate. (2S,3R)-3-Hydroxybutane-1,2,3-tricarboxylate <=> (Z)-But-2-ene-1,2,3-tricarboxylate + H2O (R04425, EC 4.2.1.99). Catalysed by aconitate hydratase A / 2-methylisocitrate dehydratase: AciX9_3460.
  (2S,3R)-3-Hydroxybutane-1,2,3-tricarboxylate <=> Succinate. (2S,3R)-3-Hydroxybutane-1,2,3-tricarboxylate <=> Pyruvate + Succinate (R00409, EC 4.1.3.30). Catalysed by methylisocitrate lyase: AciX9_2188.
  Propanoyl-CoA <=> Propionyladenylate. Propionyladenylate + CoA <=> AMP + Propanoyl-CoA (R00926, EC 6.2.1.1). Catalysed by acetyl-CoA synthetase: AciX9_2742.
  Propionyladenylate <=> Propanoate. ATP + Propanoate <=> Diphosphate + Propionyladenylate (R01354, EC 6.2.1.1). Catalysed by acetyl-CoA synthetase: AciX9_2742.
  Thiamin diphosphate + 2-Oxobutanoate => 2-(alpha-Hydroxypropyl)thiamine diphosphate. 2-Oxobutanoate + Thiamin diphosphate <=> 2-(alpha-Hydroxypropyl)thiamine diphosphate + CO2 (R10996, EC 1.2.4.4). Catalysed by 2-oxoisovalerate dehydrogenase E1 component: AciX9_1679.
  2-(alpha-Hydroxypropyl)thiamine diphosphate + Enzyme N6-(lipoyl)lysine <=> Enzyme N6-(S-propyldihydrolipoyl)lysine + Thiamin diphosphate (R10997, EC 1.2.4.4). Catalysed by 2-oxoisovalerate dehydrogenase E1 component: AciX9_1679.
  Enzyme N6-(dihydrolipoyl)lysine => Enzyme N6-(lipoyl)lysine. Enzyme N6-(dihydrolipoyl)lysine + NAD+ <=> Enzyme N6-(lipoyl)lysine + NADH + H+ (R07618, EC 1.8.1.4). Catalysed by dihydrolipoyl dehydrogenase: AciX9_0020.
  Propanoate <=> Propanoyl phosphate. ATP + Propanoate <=> ADP + Propanoyl phosphate (R01353, EC 2.7.2.1). Catalysed by acetate kinase: AciX9_0152, AciX9_1690.
  Acetyl-CoA => Malonyl-CoA. ATP + Acetyl-CoA + HCO3- <=> ADP + Orthophosphate + Malonyl-CoA (R00742, EC 6.4.1.2). Catalysed by acetyl-CoA carboxylase, biotin carboxylase subunit: AciX9_1888; acetyl-CoA carboxylase carboxyl transferase subunit alpha: AciX9_2198; acetyl-CoA carboxylase carboxyl transferase subunit beta: AciX9_3747; acetyl-CoA carboxylase biotin carboxyl carrier protein: AciX9_1889.
  (S)-Methylmalonate semialdehyde => Propanoyl-CoA. (S)-Methylmalonate semialdehyde + CoA + NAD+ <=> Propanoyl-CoA + CO2 + NADH + H+ (R00935, EC 1.2.1.27). Catalysed by malonate-semialdehyde dehydrogenase (acetylating) / methylmalonate-semialdehyde dehydrogenase: AciX9_0254.
  Succinate <=> Succinyl-CoA. ATP + Succinate + CoA <=> ADP + Orthophosphate + Succinyl-CoA (R00405, EC 6.2.1.5). Catalysed by succinyl-CoA synthetase alpha subunit: AciX9_3227; succinyl-CoA synthetase beta subunit: AciX9_3229.

## Compounds on the reference map, across all species
Acetyl-CoA; Oxaloacetate; Succinate; Thiamin diphosphate; Malonyl-CoA; Succinyl-CoA; beta-Alanine; Propanoyl-CoA; 2-Oxobutanoate; Glycerone phosphate; Propanoate; (S)-Lactate; 3-Oxopropanoate; (S)-Lactaldehyde; Propanal; Acrylic acid; Methylglyoxal; Propane-1,2-diol; (S)-Methylmalonyl-CoA; Propynoate; Lactoyl-CoA; Propenoyl-CoA; 3-Hydroxypropanoate; (R)-Methylmalonyl-CoA; Methylmalonate; 2-Methylcitrate; beta-Alanyl-CoA; Propanoyl phosphate; (Z)-But-2-ene-1,2,3-tricarboxylate; (2S,3R)-3-Hydroxybutane-1,2,3-tricarboxylate; Hydroxyacetone; 3-Hydroxypropionyl-CoA; Propane-1-ol; Propionyladenylate; 2-Hydroxybutanoic acid; 3-Oxopropionyl-CoA; (S)-Methylmalonate semialdehyde; Enzyme N6-(lipoyl)lysine; Enzyme N6-(dihydrolipoyl)lysine; 2-(alpha-Hydroxypropyl)thiamine diphosphate; Enzyme N6-(S-propyldihydrolipoyl)lysine; 2-Methyl-trans-aconitate

## Modules complete in this genome
  Methylcitrate cycle (M00982)

## Related pathways
  Glycolysis / Gluconeogenesis; Citrate cycle (TCA cycle); Glycine, serine and threonine metabolism; Cysteine and methionine metabolism; Valine, leucine and isoleucine degradation; beta-Alanine metabolism; Pyruvate metabolism; C5-Branched dibasic acid metabolism; Pantothenate and CoA biosynthesis
